Phosphatidylglycerol biosynthesis in Oceanisphaera profunda

Class: Phospholipid metabolism. Proteins placed by automatic annotation (unreviewed entries).

Sub-pathway: phosphatidylglycerol from CDP-diacylglycerol
Step 2 of 2: phosphatidylglycerophosphatase (EC 3.1.3.27). Genes: CBP31_11820 (A0A1Y0D7M4)
  a 1,2-diacyl-sn-glycero-3-phospho-(1'-sn-glycero-3'-phosphate) + H2O = a 1,2-diacyl-sn-glycero-3-phospho-(1'-sn-glycerol) + phosphate [RHEA:33751]
